Purine nucleoside salvage in Pseudonocardia petroleophila

Class: Purine metabolism. Proteins placed by automatic annotation (unreviewed entries).

Member: purine-nucleoside phosphorylase (EC 2.4.2.1). Genes: H6H00_12920 (A0A7G7MPI8)
  a purine 2'-deoxy-D-ribonucleoside + phosphate = a purine nucleobase + 2-deoxy-alpha-D-ribose 1-phosphate [RHEA:36431]
